Carbon fixation pathways in prokaryotes - Acinetobacter pittii
KEGG pathway acc00720
Organism: Acinetobacter pittii (Prokaryotes > Bacteria > other Gammaproteobacteria > Acinetobacter)
Projected from a reference pathway through KEGG orthologs, so not all of it need apply to this organism.
Class: Metabolism > Energy metabolism

[Phosphate acetyltransferase-acetate kinase pathway, acetyl-CoA => acetate (module M00579, complete in this genome)]
1) Acetyl-CoA <=> Acetyl phosphate. Acetyl-CoA + Orthophosphate <=> CoA + Acetyl phosphate (R00230, EC 2.3.1.8). Catalysed by phosphate acetyltransferase: pta (BDGL_003394).
2) Acetyl phosphate <=> Acetate. ATP + Acetate <=> ADP + Acetyl phosphate (R00315, EC 2.7.2.1). Catalysed by acetate kinase: ackA (BDGL_003395).

[Reductive citrate cycle (Arnon-Buchanan cycle) (module M00173, partly present)]
1) Acetyl-CoA => Pyruvate. Reaction R01196 or R10866. No gene is listed for this step.
2) Pyruvate => Phosphoenolpyruvate. ATP + Pyruvate + H2O <=> AMP + Phosphoenolpyruvate + Orthophosphate (R00199, EC 2.7.9.2). Catalysed by pyruvate, water dikinase: ppsA (BDGL_001652).
3) Phosphoenolpyruvate => Oxaloacetate. Orthophosphate + Oxaloacetate <=> H2O + Phosphoenolpyruvate + CO2 (R00345, EC 4.1.1.31). Catalysed by phosphoenolpyruvate carboxylase: ppc (BDGL_002922).
4) Oxaloacetate => (S)-Malate. (S)-Malate + NAD+ <=> Oxaloacetate + NADH + H+ (R00342, EC 1.1.1.37). Catalysed by malate dehydrogenase: mdh (BDGL_002485).
5) (S)-Malate <=> Fumarate. (S)-Malate <=> Fumarate + H2O (R01082, EC 4.2.1.2). Catalysed by fumarate hydratase, class I: fumA (BDGL_003393); fumarate hydratase, class II: fumC (BDGL_001475).
6) Fumarate <=> Succinate. Quinone + Succinate <=> Hydroquinone + Fumarate (R02164, EC 1.3.5.1). Catalysed by succinate dehydrogenase flavoprotein subunit: sdhA (BDGL_002153); succinate dehydrogenase iron-sulfur subunit: sdhB (BDGL_002152); succinate dehydrogenase cytochrome b subunit: sdhC (BDGL_002155); succinate dehydrogenase membrane anchor subunit: sdhD (BDGL_002154).
7) Succinate => Succinyl-CoA. ATP + Succinate + CoA <=> ADP + Orthophosphate + Succinyl-CoA (R00405, EC 6.2.1.5). Catalysed by succinyl-CoA synthetase alpha subunit: sucD (BDGL_002145); succinyl-CoA synthetase beta subunit: sucC (BDGL_002146).
8) Succinyl-CoA => 2-Oxoglutarate. Reaction R01197. No gene is listed for this step.
9) 2-Oxoglutarate => Isocitrate. Isocitrate + NADP+ <=> 2-Oxoglutarate + CO2 + NADPH + H+ (R00267, EC 1.1.1.42). Catalysed by isocitrate dehydrogenase: icd (BDGL_001946), idh (BDGL_001948).
10) Isocitrate => cis-Aconitate. Isocitrate <=> cis-Aconitate + H2O (R01900, EC 4.2.1.3). Catalysed by aconitate hydratase: acnA (BDGL_003463); aconitate hydratase 2 / 2-methylisocitrate dehydratase: acnB (BDGL_001615).
11) cis-Aconitate => Citrate. Citrate <=> cis-Aconitate + H2O (R01325, EC 4.2.1.3). Catalysed by aconitate hydratase: acnA; aconitate hydratase 2 / 2-methylisocitrate dehydratase: acnB.
12) Citrate => (3S)-Citryl-CoA. Reaction R01322. No gene is listed for this step.
13) (3S)-Citryl-CoA => Oxaloacetate + Acetyl-CoA. Reaction R00354. No gene is listed for this step.

[Further reactions]
* Acetyl-CoA => Malonyl-CoA. ATP + Acetyl-CoA + HCO3- <=> ADP + Orthophosphate + Malonyl-CoA (R00742, EC 6.4.1.2). Catalysed by acetyl-CoA carboxylase, biotin carboxylase subunit: accC (BDGL_001507); acetyl-CoA carboxylase carboxyl transferase subunit alpha: accA (BDGL_003515); acetyl-CoA carboxylase carboxyl transferase subunit beta: accD (BDGL_002329); acetyl-CoA carboxylase biotin carboxyl carrier protein: accB (BDGL_001506).
* Acetoacetyl-CoA => Acetyl-CoA. 2 Acetyl-CoA <=> CoA + Acetoacetyl-CoA (R00238, EC 2.3.1.9). Catalysed by acetyl-CoA C-acetyltransferase: thlA (BDGL_001094), fadI (BDGL_001535), thlA (BDGL_002304), fadA (BDGL_002313).
* 10-Formyltetrahydrofolate => 5,10-Methenyltetrahydrofolate. 5,10-Methenyltetrahydrofolate + H2O <=> 10-Formyltetrahydrofolate + H+ (R01655, EC 3.5.4.9). Catalysed by methylenetetrahydrofolate dehydrogenase (NADP+) / methenyltetrahydrofolate cyclohydrolase: folD (BDGL_002117).
* 5,10-Methenyltetrahydrofolate => 5,10-Methylenetetrahydrofolate. 5,10-Methylenetetrahydrofolate + NADP+ <=> 5,10-Methenyltetrahydrofolate + NADPH (R01220, EC 1.5.1.5). Catalysed by methylenetetrahydrofolate dehydrogenase (NADP+) / methenyltetrahydrofolate cyclohydrolase: folD.
* 5,10-Methylenetetrahydrofolate => 5-Methyltetrahydrofolate. 5-Methyltetrahydrofolate + NAD+ <=> 5,10-Methylenetetrahydrofolate + NADH + H+ (R07168, EC 1.5.1.54). Catalysed by methylenetetrahydrofolate reductase (NADH): met13 (BDGL_001239), metF (BDGL_001828).
* Acetate => Acetyl-CoA. ATP + Acetate + CoA <=> AMP + Diphosphate + Acetyl-CoA (R00235, EC 6.2.1.1). Catalysed by acetyl-CoA synthetase: acsA2 (BDGL_002776), acsA (BDGL_003030).

[Modules complete in this genome]
* Phosphate acetyltransferase-acetate kinase pathway, acetyl-CoA => acetate (M00579)
